Tetrahydrofolate interconversion in Acidithiobacillus ferrooxidans

Class: One-carbon metabolism. Proteins placed by automatic annotation (unreviewed entries).

Member: glycine hydroxymethyltransferase (EC 2.1.2.1). Genes: glyA (A4H96_09185, A0A179BHU7), glyA (DN052_06730, A0A2W1K784)
  (6R)-5,10-methylene-5,6,7,8-tetrahydrofolate + glycine + H2O = (6S)-5,6,7,8-tetrahydrofolate + L-serine [RHEA:15481]
Member: methylenetetrahydrofolate reductase (NADH) (EC 1.5.1.54); methylenetetrahydrofolate reductase [NAD(P)H] (EC 1.5.1.20). Genes: A4H96_00210 (A0A179BQV0), metF (DN052_05600, A0A2W1KJ38)
  (6S)-5-methyl-5,6,7,8-tetrahydrofolate + NAD(+) = (6R)-5,10-methylene-5,6,7,8-tetrahydrofolate + NADH + H(+) [RHEA:19821]
Member: methylenetetrahydrofolate dehydrogenase (NADP(+)) (EC 1.5.1.5); methenyltetrahydrofolate cyclohydrolase (EC 3.5.4.9). Genes: folD (A4H96_09940, A0A179BED3)
  (6R)-5,10-methylene-5,6,7,8-tetrahydrofolate + NADP(+) = (6R)-5,10-methenyltetrahydrofolate + NADPH [RHEA:22812]
  (6R)-5,10-methenyltetrahydrofolate + H2O = (6R)-10-formyltetrahydrofolate + H(+) [RHEA:23700]
Member: methenyltetrahydrofolate cyclohydrolase (EC 3.5.4.9); methylenetetrahydrofolate dehydrogenase (NADP(+)) (EC 1.5.1.5). Genes: folD (DN052_00090, A0A2W1KGK4)
  (6R)-5,10-methenyltetrahydrofolate + H2O = (6R)-10-formyltetrahydrofolate + H(+) [RHEA:23700]
  (6R)-5,10-methylene-5,6,7,8-tetrahydrofolate + NADP(+) = (6R)-5,10-methenyltetrahydrofolate + NADPH [RHEA:22812]
